XMP biosynthesis via de novo pathway in Rhodobacter ferrooxidans

Class: Purine metabolism. Proteins placed by automatic annotation (unreviewed entries).

Sub-pathway: XMP from IMP
Step 1 of 1: IMP dehydrogenase (EC 1.1.1.205). Genes: guaB (Rsw2DRAFT_1580, C8S0K2)
  IMP + NAD(+) + H2O = XMP + NADH + H(+) [RHEA:11708]
